# Photosynthesis - Corylus avellana (European hazelnut)
KEGG pathway cave00195
Organism: Corylus avellana (European hazelnut) (Eukaryotes > Plants > Eudicots > Birch family)
The steps and any description are KEGG's general ones. This genome's genes are matched to them by orthology.
Class: Metabolism > Energy metabolism

[Reactions]
Plastoquinol + Oxidized plastocyanin => Plastoquinone + Reduced plastocyanin. Plastoquinol + 2 Oxidized plastocyanin + 2 H+ <=> Plastoquinone + 2 Reduced plastocyanin + 4 H+ (R03817, EC 7.1.1.6). Catalysed by cytochrome b6-f complex iron-sulfur subunit: PETC (132173498).
Plastoquinone + H2O => Plastoquinol + Oxygen. 2 H2O + 2 Plastoquinone + 4 hn <=> Oxygen + 2 Plastoquinol (R09503, EC 1.10.3.9). Catalysed by photosystem II P680 reaction center D1 protein: psbA (30215183); photosystem II P680 reaction center D2 protein: psbD (30215203).
Reduced plastocyanin + Oxidized ferredoxin => Oxidized plastocyanin + Reduced ferredoxin. Reduced plastocyanin + Oxidized ferredoxin + hn <=> Oxidized plastocyanin + Reduced ferredoxin (R09542, EC 1.97.1.12). Catalysed by photosystem I P700 chlorophyll a apoprotein A1: psaA (30215211); photosystem I P700 chlorophyll a apoprotein A2: psaB (30215210); photosystem I iron-sulfur center: psaC (30215276).

[Other genes on the map]
psbB (30215240): photosystem II 47 kDa protein [K02704]
psbC (30215204): photosystem II 44 kDa protein [K02705]
psbE (30215230): photosystem II protein V [K02707]
psbF (30215229): photosystem II protein VI [K02708]
psbH (30215243): photosystem II protein H [K02709]
psbI (30215188): photosystem II protein I [K02710]
psbJ (30215227): photosystem II protein J [K02711]
psbK (30215187): photosystem II protein K [K02712]
psbL (30215228): photosystem II protein L [K02713]
132188197: oxygen-evolving enhancer protein 1, chloroplastic [K02716]
PPL1 (132187286): psbP-like protein 1, chloroplastic isoform X1 [K02717]
PSBP-1 (132180897): oxygen-evolving enhancer protein 2, chloroplastic [K02717]
PNSL3 (132176127): photosynthetic NDH subunit of lumenal location 3, chloroplastic [K08901]
PNSL2 (132178998): photosynthetic NDH subunit of lumenal location 2, chloroplastic [K08901]
132170849: oxygen-evolving enhancer protein 3, chloroplastic [K08901]
PSBR (132175094): photosystem II 10 kDa polypeptide, chloroplastic [K03541]
NPQ4 (132188420): photosystem II 22 kDa protein, chloroplastic-like [K03542]
132185962: photosystem II 22 kDa protein, chloroplastic-like [K03542]
psbT (30215241): photosystem II protein T [K02718]
PSBW (132166109): photosystem II reaction center W protein, chloroplastic [K02721]
132172121: photosystem II reaction center W protein, chloroplastic-like [K02721]
132172173: photosystem II reaction center W protein, chloroplastic-like [K02721]
PSBY (132178841): photosystem II core complex proteins psbY, chloroplastic [K02723]
psbZ (30215206): photosystem II protein Z [K02724]
PSB27 (132182669): photosystem II repair protein PSB27-H1, chloroplastic [K08902]
PSB28 (132166192): photosystem II reaction center PSB28 protein, chloroplastic [K08903]
132190007: photosystem I reaction center subunit II, chloroplastic-like [K02692]
132191067: photosystem I reaction center subunit II, chloroplastic-like [K02692]
PSAE-2 (132166086): photosystem I reaction center subunit IV A, chloroplastic-like [K02693]
PSAG (132175426): photosystem I reaction center subunit V, chloroplastic [K08905]
PSAH2 (132187483): photosystem I reaction center subunit VI-2, chloroplastic [K02695]
psaI (30215223): photosystem I subunit VIII [K02696]
psaJ (30215235): photosystem I subunit IX [K02697]
PSAK (132171376): photosystem I reaction center subunit psaK, chloroplastic [K02698]
PSAL (132170823): photosystem I reaction center subunit XI, chloroplastic [K02699]
PSAN (132166062): photosystem I reaction center subunit N, chloroplastic [K02701]
PSAO (132164106): photosystem I subunit O [K14332]
petA (30215226): cytochrome f [K02634]
petD (30215244): cytochrome b6/f complex subunit IV [K02637]
petG (30215232): cytochrome b6/f complex subunit V [K02640]
petN (30215198): cytochrome b6/f complex subunit VIII [K03689]
PETE1 (132189860): plastocyanin [K02638]
132187033: ferredoxin, root R-B1-like [K02639]
FD3 (132164781): ferredoxin, root R-B1 [K02639]
132191137: ferredoxin-like [K02639]
FDC1 (132167930): ferredoxin

[Modules complete in this genome]
Photosystem II (M00161)
